Lelliottia_amnigena_S31_bc31_testmultiplegenomes (TheMEMOLab/SalmonMicrobialGenomeAtlas_SMGA): Nicotinate and nicotinamide metabolism
Organism: Lelliottia amnigena
18 reactions and 44 genes.
The model file names no subsystems; reactions are grouped by the subsystem or pathway that their identifiers have in BiGG, VMH, KEGG or MetaCyc, so a group may be only a fragment of its pathway.

1. NAD plus phosphohydrolase, EC 3.6.1.22, 3.6.1.9
   H2O + Nicotinamide adenine dinucleotide -> 2 H+ + AMP + NMN  (cytosol)
   Genes: Lelliottia_amnigena_S31_bc31__testmultiplegenomes.RAST.CDS.1759 or Lelliottia_amnigena_S31_bc31__testmultiplegenomes.RAST.CDS.1758 or Lelliottia_amnigena_S31_bc31__testmultiplegenomes.RAST.CDS.1757

2. ATP nicotinamide nucleotide adenylyltransferase, EC 2.7.7.1, 2.7.7.18
   ATP + NMN -> Diphosphate + Nicotinamide adenine dinucleotide  (cytosol)
   Genes: Lelliottia_amnigena_S31_bc31__testmultiplegenomes.RAST.CDS.1169 or (Lelliottia_amnigena_S31_bc31__testmultiplegenomes.RAST.CDS.136 or Lelliottia_amnigena_S31_bc31__testmultiplegenomes.RAST.CDS.135)

3. Nicotinamide D ribonucleotide amidohydrolase, EC 3.5.1.42
   H2O + NMN <-> Ammonium + Nicotinate D-ribonucleotide  (cytosol)
   Genes: Lelliottia_amnigena_S31_bc31__testmultiplegenomes.RAST.CDS.6301 or Lelliottia_amnigena_S31_bc31__testmultiplegenomes.RAST.CDS.3780 or Lelliottia_amnigena_S31_bc31__testmultiplegenomes.RAST.CDS.6454

4. Nicotinate D ribonucleotide diphosphate phosphoribosyltransferase, EC 2.4.2.11
   Diphosphate + Nicotinate D-ribonucleotide <-> 5-Phospho-alpha-D-ribose 1-diphosphate + Nicotinate  (cytosol)
   Genes: Lelliottia_amnigena_S31_bc31__testmultiplegenomes.RAST.CDS.4448 or Lelliottia_amnigena_S31_bc31__testmultiplegenomes.RAST.CDS.5757 or Lelliottia_amnigena_S31_bc31__testmultiplegenomes.RAST.CDS.5758

5. Nicotinate D ribonucleoside orthophosphate ribosyltransferase, EC 2.4.2.1
   Phosphate + Nicotinate D-ribonucleoside <-> H+ + Alpha-D-Ribose 1-phosphate + Nicotinate  (cytosol)
   Genes: Lelliottia_amnigena_S31_bc31__testmultiplegenomes.RAST.CDS.1177 or Lelliottia_amnigena_S31_bc31__testmultiplegenomes.RAST.CDS.4453

6. nicotinic acid mononucleotide pyrophosphorylase, EC 2.4.2.11, 6.3.4.21
   ATP + H2O + 5-Phospho-alpha-D-ribose 1-diphosphate + Nicotinate -> H+ + ADP + Phosphate + Diphosphate + Nicotinate D-ribonucleotide  (cytosol)
   Genes: Lelliottia_amnigena_S31_bc31__testmultiplegenomes.RAST.CDS.5758 or Lelliottia_amnigena_S31_bc31__testmultiplegenomes.RAST.CDS.4448 or Lelliottia_amnigena_S31_bc31__testmultiplegenomes.RAST.CDS.5757

7. ATP nicotinamide nucleotide adenylyltransferase, EC 2.7.7.1, 2.7.7.18
   ATP + Nicotinate D-ribonucleotide <-> Diphosphate + Deamino-NAD+  (cytosol)
   Genes: Lelliottia_amnigena_S31_bc31__testmultiplegenomes.RAST.CDS.135 or Lelliottia_amnigena_S31_bc31__testmultiplegenomes.RAST.CDS.136

8. deamido NAD plus ammonia ligase AMP forming, EC 6.3.1.5, 6.3.5.1
   ATP + Ammonium + Deamino-NAD+ -> 2 H+ + Diphosphate + AMP + Nicotinamide adenine dinucleotide  (cytosol)
   Genes: Lelliottia_amnigena_S31_bc31__testmultiplegenomes.RAST.CDS.4150

9. Nicotinate D ribonucleotide phosphohydrolase, EC 3.1.3.5
   H2O + Nicotinate D-ribonucleotide -> Phosphate + Nicotinate D-ribonucleoside  (cytosol)
   Genes: Lelliottia_amnigena_S31_bc31__testmultiplegenomes.RAST.CDS.3720 or (Lelliottia_amnigena_S31_bc31__testmultiplegenomes.RAST.CDS.5865 or Lelliottia_amnigena_S31_bc31__testmultiplegenomes.RAST.CDS.5864 or Lelliottia_amnigena_S31_bc31__testmultiplegenomes.RAST.CDS.454 or Lelliottia_amnigena_S31_bc31__testmultiplegenomes.RAST.CDS.5866 or Lelliottia_amnigena_S31_bc31__testmultiplegenomes.RAST.CDS.455 or Lelliottia_amnigena_S31_bc31__testmultiplegenomes.RAST.CDS.5863 or Lelliottia_amnigena_S31_bc31__testmultiplegenomes.RAST.CDS.458 or Lelliottia_amnigena_S31_bc31__testmultiplegenomes.RAST.CDS.456) or (Lelliottia_amnigena_S31_bc31__testmultiplegenomes.RAST.CDS.2458 or Lelliottia_amnigena_S31_bc31__testmultiplegenomes.RAST.CDS.2459 or Lelliottia_amnigena_S31_bc31__testmultiplegenomes.RAST.CDS.3720 or Lelliottia_amnigena_S31_bc31__testmultiplegenomes.RAST.CDS.6750)

10. N Ribosylnicotinamide orthophosphate ribosyltransferase, EC 2.4.2.1
   Phosphate + N Ribosylnicotinamide <-> H+ + Alpha-D-Ribose 1-phosphate + Nicotinamide  (cytosol)
   Genes: Lelliottia_amnigena_S31_bc31__testmultiplegenomes.RAST.CDS.4453 or Lelliottia_amnigena_S31_bc31__testmultiplegenomes.RAST.CDS.1177

11. Nicotinamide amidohydrolase, EC 3.5.1.19, 3.5.1.4
   H2O + Nicotinamide -> Ammonium + Nicotinate  (cytosol)
   Genes: Lelliottia_amnigena_S31_bc31__testmultiplegenomes.RAST.CDS.4450 or Lelliottia_amnigena_S31_bc31__testmultiplegenomes.RAST.CDS.4216

12. Nicotinate nucleotide pyrophosphate phosphoribosyltransferase carboxylating, EC 2.4.2.19
   H+ + 5-Phospho-alpha-D-ribose 1-diphosphate + Quinolinate -> Diphosphate + CO2 + Nicotinate D-ribonucleotide  (cytosol)
   Genes: Lelliottia_amnigena_S31_bc31__testmultiplegenomes.RAST.CDS.945

13. Nicotinamide ribonucleotide phosphohydrolase, EC 3.1.3.5
   H2O + NMN -> Phosphate + N Ribosylnicotinamide  (cytosol)
   Genes: Lelliottia_amnigena_S31_bc31__testmultiplegenomes.RAST.CDS.1676 or (Lelliottia_amnigena_S31_bc31__testmultiplegenomes.RAST.CDS.5866 or Lelliottia_amnigena_S31_bc31__testmultiplegenomes.RAST.CDS.5864 or Lelliottia_amnigena_S31_bc31__testmultiplegenomes.RAST.CDS.5865 or Lelliottia_amnigena_S31_bc31__testmultiplegenomes.RAST.CDS.454 or Lelliottia_amnigena_S31_bc31__testmultiplegenomes.RAST.CDS.456 or Lelliottia_amnigena_S31_bc31__testmultiplegenomes.RAST.CDS.5863 or Lelliottia_amnigena_S31_bc31__testmultiplegenomes.RAST.CDS.455 or Lelliottia_amnigena_S31_bc31__testmultiplegenomes.RAST.CDS.458) or Lelliottia_amnigena_S31_bc31__testmultiplegenomes.RAST.CDS.3720

14. ATP N ribosylnicotinamide 5 phosphotransferase, EC 2.7.1.22
   ATP + N Ribosylnicotinamide -> H+ + ADP + NMN  (cytosol)
   Genes: Lelliottia_amnigena_S31_bc31__testmultiplegenomes.RAST.CDS.1169

15. ATP NAD plus 2 phosphotransferase, EC 2.7.1.23
   ATP + Nicotinamide adenine dinucleotide <-> H+ + ADP + Nicotinamide adenine dinucleotide phosphate  (cytosol)
   Genes: Lelliottia_amnigena_S31_bc31__testmultiplegenomes.RAST.CDS.6588

16. NADPH NAD plus oxidoreductase, EC 1.6.1.1, 1.6.1.2, 1.6.1.3
   Nicotinamide adenine dinucleotide + Nicotinamide adenine dinucleotide phosphate - reduced -> Nicotinamide adenine dinucleotide - reduced + Nicotinamide adenine dinucleotide phosphate  (cytosol)
   Genes: (Lelliottia_amnigena_S31_bc31__testmultiplegenomes.RAST.CDS.5402 or Lelliottia_amnigena_S31_bc31__testmultiplegenomes.RAST.CDS.5403 or Lelliottia_amnigena_S31_bc31__testmultiplegenomes.RAST.CDS.5404) or (Lelliottia_amnigena_S31_bc31__testmultiplegenomes.RAST.CDS.2428 or Lelliottia_amnigena_S31_bc31__testmultiplegenomes.RAST.CDS.2429) or (Lelliottia_amnigena_S31_bc31__testmultiplegenomes.RAST.CDS.5404 or Lelliottia_amnigena_S31_bc31__testmultiplegenomes.RAST.CDS.5403 or Lelliottia_amnigena_S31_bc31__testmultiplegenomes.RAST.CDS.5402) or (Lelliottia_amnigena_S31_bc31__testmultiplegenomes.RAST.CDS.5400 or Lelliottia_amnigena_S31_bc31__testmultiplegenomes.RAST.CDS.5401)

17. L aspartate oxygen oxidoreductase, EC 1.4.3.16
   O2 + L-Aspartate -> H+ + Hydrogen peroxide + Iminoaspartate  (cytosol)
   Genes: Lelliottia_amnigena_S31_bc31__testmultiplegenomes.RAST.CDS.6647 or Lelliottia_amnigena_S31_bc31__testmultiplegenomes.RAST.CDS.6646

18. glycerone phosphate iminosuccinate alkyltransferase cyclizing, EC 2.5.1.72
   Iminoaspartate + Dihydroxyacetone phosphate -> 2 H2O + Phosphate + Quinolinate  (cytosol)
   Genes: Lelliottia_amnigena_S31_bc31__testmultiplegenomes.RAST.CDS.13 or Lelliottia_amnigena_S31_bc31__testmultiplegenomes.RAST.CDS.12 or Lelliottia_amnigena_S31_bc31__testmultiplegenomes.RAST.CDS.11

Genes: Lelliottia_amnigena_S31_bc31__testmultiplegenomes.RAST.CDS.1759, Lelliottia_amnigena_S31_bc31__testmultiplegenomes.RAST.CDS.1758, Lelliottia_amnigena_S31_bc31__testmultiplegenomes.RAST.CDS.1757, Lelliottia_amnigena_S31_bc31__testmultiplegenomes.RAST.CDS.6588, Lelliottia_amnigena_S31_bc31__testmultiplegenomes.RAST.CDS.5402, Lelliottia_amnigena_S31_bc31__testmultiplegenomes.RAST.CDS.5403, Lelliottia_amnigena_S31_bc31__testmultiplegenomes.RAST.CDS.5404, Lelliottia_amnigena_S31_bc31__testmultiplegenomes.RAST.CDS.2428, Lelliottia_amnigena_S31_bc31__testmultiplegenomes.RAST.CDS.2429, Lelliottia_amnigena_S31_bc31__testmultiplegenomes.RAST.CDS.5400, Lelliottia_amnigena_S31_bc31__testmultiplegenomes.RAST.CDS.5401, Lelliottia_amnigena_S31_bc31__testmultiplegenomes.RAST.CDS.1169, Lelliottia_amnigena_S31_bc31__testmultiplegenomes.RAST.CDS.136, Lelliottia_amnigena_S31_bc31__testmultiplegenomes.RAST.CDS.135, Lelliottia_amnigena_S31_bc31__testmultiplegenomes.RAST.CDS.4150, Lelliottia_amnigena_S31_bc31__testmultiplegenomes.RAST.CDS.6647, Lelliottia_amnigena_S31_bc31__testmultiplegenomes.RAST.CDS.6646, Lelliottia_amnigena_S31_bc31__testmultiplegenomes.RAST.CDS.4450, Lelliottia_amnigena_S31_bc31__testmultiplegenomes.RAST.CDS.4216, Lelliottia_amnigena_S31_bc31__testmultiplegenomes.RAST.CDS.4448, Lelliottia_amnigena_S31_bc31__testmultiplegenomes.RAST.CDS.5757, Lelliottia_amnigena_S31_bc31__testmultiplegenomes.RAST.CDS.5758, Lelliottia_amnigena_S31_bc31__testmultiplegenomes.RAST.CDS.4453, Lelliottia_amnigena_S31_bc31__testmultiplegenomes.RAST.CDS.1177, Lelliottia_amnigena_S31_bc31__testmultiplegenomes.RAST.CDS.6301, Lelliottia_amnigena_S31_bc31__testmultiplegenomes.RAST.CDS.3780, Lelliottia_amnigena_S31_bc31__testmultiplegenomes.RAST.CDS.6454, Lelliottia_amnigena_S31_bc31__testmultiplegenomes.RAST.CDS.1676, Lelliottia_amnigena_S31_bc31__testmultiplegenomes.RAST.CDS.5866, Lelliottia_amnigena_S31_bc31__testmultiplegenomes.RAST.CDS.5864, Lelliottia_amnigena_S31_bc31__testmultiplegenomes.RAST.CDS.5865, Lelliottia_amnigena_S31_bc31__testmultiplegenomes.RAST.CDS.454, Lelliottia_amnigena_S31_bc31__testmultiplegenomes.RAST.CDS.456, Lelliottia_amnigena_S31_bc31__testmultiplegenomes.RAST.CDS.5863, Lelliottia_amnigena_S31_bc31__testmultiplegenomes.RAST.CDS.455, Lelliottia_amnigena_S31_bc31__testmultiplegenomes.RAST.CDS.458, Lelliottia_amnigena_S31_bc31__testmultiplegenomes.RAST.CDS.3720, Lelliottia_amnigena_S31_bc31__testmultiplegenomes.RAST.CDS.2458, Lelliottia_amnigena_S31_bc31__testmultiplegenomes.RAST.CDS.2459, Lelliottia_amnigena_S31_bc31__testmultiplegenomes.RAST.CDS.6750, Lelliottia_amnigena_S31_bc31__testmultiplegenomes.RAST.CDS.945, Lelliottia_amnigena_S31_bc31__testmultiplegenomes.RAST.CDS.13, Lelliottia_amnigena_S31_bc31__testmultiplegenomes.RAST.CDS.12, Lelliottia_amnigena_S31_bc31__testmultiplegenomes.RAST.CDS.11